# Pentose phosphate pathway - Corynebacterium lactis
KEGG pathway clw00030
Organism: Corynebacterium lactis (Prokaryotes > Bacteria > Actinomycetota > Corynebacterium)
Genes are placed on KEGG's reference pathway by orthology. The organism may not use every step.
Class: Metabolism > Carbohydrate metabolism

The pentose phosphate pathway is a process of glucose turnover that produces NADPH as reducing equivalents and pentoses as essential parts of nucleotides. There are two different phases in the pathway. One is irreversible oxidative phase in which glucose-6P is converted to ribulose-5P by oxidative decarboxylation, and NADPH is generated. The other is reversible non-oxidative phase in which phosphorylated sugars are interconverted to generate xylulose-5P, ribulose-5P, and ribose-5P. Phosphoribosyl pyrophosphate (PRPP) formed from ribose-5P is an activated compound used in the biosynthesis of histidine and purine/pyrimidine nucleotides. This pathway map also shows the Entner-Doudoroff pathway where 6-P-gluconate is dehydrated and then cleaved into pyruvate and glyceraldehyde-3P.

## Pentose phosphate pathway (Pentose phosphate cycle) (module M00004, complete in this genome)
1. beta-D-Glucose 6-phosphate => D-Glucono-1,5-lactone 6-phosphate. beta-D-Glucose 6-phosphate + NADP+ <=> D-Glucono-1,5-lactone 6-phosphate + NADPH + H+ (R02736, EC 1.1.1.363, 1.1.1.49). Catalysed by glucose-6-phosphate 1-dehydrogenase: CLAC_06185. Alternatively: beta-D-Glucose 6-phosphate + NAD+ <=> D-Glucono-1,5-lactone 6-phosphate + NADH + H+ (R10907, EC 1.1.1.363). Catalysed by glucose-6-phosphate 1-dehydrogenase: CLAC_06185.
2. D-Glucono-1,5-lactone 6-phosphate => 6-Phospho-D-gluconate. D-Glucono-1,5-lactone 6-phosphate + H2O <=> 6-Phospho-D-gluconate (R02035, EC 3.1.1.31). Catalysed by 6-phosphogluconolactonase: CLAC_06175.
3. 6-Phospho-D-gluconate => D-Ribulose 5-phosphate. 6-Phospho-D-gluconate + NADP+ <=> D-Ribulose 5-phosphate + CO2 + NADPH + H+ (R01528, EC 1.1.1.44). Catalysed by 6-phosphogluconate dehydrogenase: CLAC_06660. Alternatively: 6-Phospho-D-gluconate + NAD+ <=> D-Ribulose 5-phosphate + CO2 + NADH + H+ (R10221, EC 1.1.1.343). Catalysed by 6-phosphogluconate dehydrogenase: CLAC_06660.
4. D-Ribulose 5-phosphate <=> D-Xylulose 5-phosphate (R01529, EC 5.1.3.1). Catalysed by ribulose-phosphate 3-epimerase: CLAC_06100.
5. From the product of step 3: D-Ribulose 5-phosphate <=> D-Ribose 5-phosphate. D-Ribose 5-phosphate <=> D-Ribulose 5-phosphate (R01056, EC 5.3.1.6). Catalysed by ribose 5-phosphate isomerase B: CLAC_03595.
6. D-Ribose 5-phosphate + D-Xylulose 5-phosphate <=> Sedoheptulose 7-phosphate + D-Glyceraldehyde 3-phosphate. Sedoheptulose 7-phosphate + D-Glyceraldehyde 3-phosphate <=> D-Ribose 5-phosphate + D-Xylulose 5-phosphate (R01641, EC 2.2.1.1). Catalysed by transketolase: CLAC_06195.
7. Sedoheptulose 7-phosphate + D-Glyceraldehyde 3-phosphate <=> D-Erythrose 4-phosphate + D-Fructose 6-phosphate (R08575, EC 2.2.1.2). Catalysed by transaldolase: CLAC_06190.
8. D-Erythrose 4-phosphate + D-Xylulose 5-phosphate <=> D-Fructose 6-phosphate + D-Glyceraldehyde 3-phosphate. D-Fructose 6-phosphate + D-Glyceraldehyde 3-phosphate <=> D-Erythrose 4-phosphate + D-Xylulose 5-phosphate (R01067, EC 2.2.1.1). Catalysed by transketolase: CLAC_06195.
9. D-Fructose 6-phosphate <=> alpha-D-Glucose 6-phosphate. alpha-D-Glucose 6-phosphate <=> D-Fructose 6-phosphate (R13199, EC 5.3.1.9). Catalysed by glucose-6-phosphate isomerase: pgi (CLAC_02560).
10. alpha-D-Glucose 6-phosphate <=> beta-D-Glucose 6-phosphate (R02739, EC 5.3.1.9). Catalysed by glucose-6-phosphate isomerase: pgi.

## Further reactions
- D-Fructose 6-phosphate => D-Fructose 1,6-bisphosphate. ATP + D-Fructose 6-phosphate <=> ADP + D-Fructose 1,6-bisphosphate (R00756, EC 2.7.1.11). Catalysed by ATP-dependent phosphofructokinase / diphosphate-dependent phosphofructokinase: CLAC_04745.
- D-Fructose 1,6-bisphosphate <=> D-Glyceraldehyde 3-phosphate. D-Fructose 1,6-bisphosphate <=> Glycerone phosphate + D-Glyceraldehyde 3-phosphate (R01068, EC 4.1.2.13). Catalysed by fructose-bisphosphate aldolase, class I: CLAC_11210.
- D-Ribose 5-phosphate <=> 5-Phospho-alpha-D-ribose 1-diphosphate. ATP + D-Ribose 5-phosphate <=> AMP + 5-Phospho-alpha-D-ribose 1-diphosphate (R01049, EC 2.7.6.1). Catalysed by ribose-phosphate pyrophosphokinase: CLAC_09010.
- D-Fructose 6-phosphate <=> D-Fructose 1,6-bisphosphate. Diphosphate + D-Fructose 6-phosphate <=> Orthophosphate + D-Fructose 1,6-bisphosphate (R00764, EC 2.7.1.90). Catalysed by ATP-dependent phosphofructokinase / diphosphate-dependent phosphofructokinase: CLAC_04745.
- D-Fructose 1,6-bisphosphate => D-Fructose 6-phosphate. D-Fructose 1,6-bisphosphate + H2O <=> D-Fructose 6-phosphate + Orthophosphate (R00762, EC 3.1.3.11). Catalysed by fructose-1,6-bisphosphatase II: glpX (CLAC_08795).
- alpha-D-Glucose 6-phosphate <=> beta-D-Fructose 6-phosphate (R02740, EC 5.3.1.9). Catalysed by glucose-6-phosphate isomerase: pgi.
- D-Ribose <=> D-Ribose 5-phosphate. ATP + D-Ribose <=> ADP + D-Ribose 5-phosphate (R01051, EC 2.7.1.15). Catalysed by ribokinase: CLAC_08370, CLAC_09990.
- alpha-D-Ribose 1-phosphate <=> D-Ribose 5-phosphate (R01057, EC 5.4.2.2). Catalysed by phosphoglucomutase: CLAC_03005.
- 2-Deoxy-D-ribose 5-phosphate <=> D-Glyceraldehyde 3-phosphate. 2-Deoxy-D-ribose 5-phosphate <=> D-Glyceraldehyde 3-phosphate + Acetaldehyde (R01066, EC 4.1.2.4). Catalysed by deoxyribose-phosphate aldolase: CLAC_00445.
- Deoxyribose <=> 2-Deoxy-D-ribose 5-phosphate. 2-Deoxy-D-ribose 5-phosphate + ADP <=> Deoxyribose + ATP (R02750, EC 2.7.1.15). Catalysed by ribokinase: CLAC_08370, CLAC_09990.

## Modules complete in this genome
- Pentose phosphate pathway (Pentose phosphate cycle) (M00004)
- PRPP biosynthesis, ribose-5P => PRPP (M00005)
- Pentose phosphate pathway, oxidative phase, glucose-6P => ribulose-5P (M00006)
- Pentose phosphate pathway, non-oxidative phase, fructose-6P => ribose-5P (M00007)
